MapMan bin: Nutrient uptake > metal homeostasis > iron > chelation-based strategy uptake > phytosiderophore biosynthesis > mugineic acid 3-dioxygenase
Species: Aegilops tauschii
Database: MapMan bin assignment (PLAZA 5.0)
Identifier: 25.4.2.2.1.4
Parent bin: Nutrient uptake > metal homeostasis > iron > chelation-based strategy uptake > phytosiderophore biosynthesis

Genes assigned to this bin (3):
- AET6Gv20078000
- AET6Gv20078300
- AET7Gv20414400
